Coenzyme A biosynthesis in Tractidigestivibacter scatoligenes

Class: Cofactor biosynthesis. Proteins placed by automatic annotation (unreviewed entries).

Sub-pathway: CoA from (R)-pantothenate
Step 1 of 5: pantothenate kinase (EC 2.7.1.33). Genes: coaX (AUL39_00125, A0A100YW70), coaX (AUL39_07235, A0A124EGR1)
  (R)-pantothenate + ATP = (R)-4'-phosphopantothenate + ADP + H(+) [RHEA:16373]
Step 3 of 5: phosphopantothenoylcysteine decarboxylase (EC 4.1.1.36); phosphopantothenate--cysteine ligase (CTP) (EC 6.3.2.5). Genes: coaBC (AUL39_05020, A0A100YVC0)
  N-[(R)-4-phosphopantothenoyl]-L-cysteine + H(+) = (R)-4'-phosphopantetheine + CO2 [RHEA:16793]
  (R)-4'-phosphopantothenate + L-cysteine + CTP = N-[(R)-4-phosphopantothenoyl]-L-cysteine + CMP + diphosphate + H(+) [RHEA:19397]
Step 4 of 5: pantetheine-phosphate adenylyltransferase (EC 2.7.7.3). Genes: coaD (AUL39_09175, A0A117J459)
  (R)-4'-phosphopantetheine + ATP + H(+) = 3'-dephospho-CoA + diphosphate [RHEA:19801]
Step 5 of 5: dephospho-CoA kinase (EC 2.7.1.24). Genes: coaE (AUL39_04370, A0A100YXJ5)
  3'-dephospho-CoA + ATP = ADP + CoA + H(+) [RHEA:18245]
